Organism: Lonicera japonica
Source: MapMan bin assignment (PLAZA 5.0)

Genes assigned to this bin (3):
- Lj5C104T5
- Lj4A118T61
- Lju41C3G3

MapMan bin: Chromatin organisation > nucleosome remodeling > SWI/SNF chromatin remodeling complexes > plant-specific components > component DSSP-related
Identifier: 12.4.1.3.3
Parent bin: Chromatin organisation > nucleosome remodeling > SWI/SNF chromatin remodeling complexes > plant-specific components
